Ribosome 30S subunit in Candidatus Bathyarchaeota archaeon

Genome GCA_020341775.1 (Other_Archaea); 12 of 21 orthologous groups present.

- RpsB, Ribosomal protein S2 (COG0052): JSW72_07190 (UCB61594.1, 232 aa)
- RpsC, Ribosomal protein S3 (COG0092): JSW72_03540 (UCB61138.1, 237 aa)
- RpsD, Ribosomal protein S4 or related protein (COG0522): JSW72_07150 (UCB59890.1, 191 aa)
- RpsG, Ribosomal protein S7 (COG0049): JSW72_05585 (UCB59610.1, 192 aa)
- RpsI, Ribosomal protein S9 (COG0103): JSW72_07175 (UCB59895.1, 137 aa)
- RpsJ, Ribosomal protein S10 (COG0051): JSW72_01260 (UCB60719.1, 102 aa)
- RpsK, Ribosomal protein S11 (COG0100): JSW72_07155 (UCB59891.1, 131 aa)
- RpsL, Ribosomal protein S12 (COG0048): JSW72_05580 (UCB59609.1, 146 aa)
- RpsM, Ribosomal protein S13 (COG0099): JSW72_07145 (UCB59889.1, 156 aa)
- RpsO, Ribosomal protein S15P/S13E (COG0184): JSW72_10395 (UCB60478.1, 146 aa)
- RpsQ, Ribosomal protein S17 (COG0186): JSW72_03555 (UCB61539.1, 106 aa)
- RpsS, Ribosomal protein S19 (COG0185): JSW72_03695 (UCB61541.1, 134 aa)
Not found in this genome: RpsA (COG0539), RpsE (COG0098), RpsF (COG0360), RpsH (COG0096), RpsN (COG0199), RpsP (COG0228), RpsR (COG0238), RpsT (COG0268), RpsU (COG0828)
